Alanine, aspartate and glutamate metabolism in Veillonella rogosae (metagenomic species pangenome msp_1219)
Subsystem of Gut microbiome atlas model msp_1219, a genome-scale metabolic model of Veillonella rogosae (metagenomic species pangenome msp_1219). It holds 15 reactions.
The model file names no subsystems; reactions are grouped by the subsystem or pathway that their identifiers have in BiGG, VMH, KEGG or MetaCyc, so a group may be only a fragment of its pathway.

1. 2-Oxoglutaramate amidohydrolase (rxn00200), EC 3.5.1.3
   H2O + 2-Oxoglutaramate => NH3 + 2-Oxoglutarate  (cytosol)

2. L-Glutamate:NADP+ oxidoreductase (transaminating) (rxn00085), EC 1.4.1.13
   NADPH + 2-Oxoglutarate + L-Glutamine + H+ => NADP + 2 L-Glutamate  (cytosol)

3. L-Glutamate:ammonia ligase (ADP-forming) (rxn00187), EC 6.3.1.2
   ATP + NH3 + L-Glutamate => ADP + Phosphate + L-Glutamine + H+  (cytosol)

4. L-Glutamine amidohydrolase (rxn00189), EC 3.5.1.2, 3.5.1.38, 6.3.5.5
   H2O + L-Glutamine => NH3 + L-Glutamate  (cytosol)

5. L-Aspartate:2-oxoglutarate aminotransferase (rxn00260), EC 2.6.1.1
   2-Oxoglutarate + L-Aspartate <=> L-Glutamate + Oxaloacetate  (cytosol)

6. 4-Aminobutanoate:2-oxoglutarate aminotransferase (rxn01204), EC 2.6.1.19
   2-Oxoglutarate + GABA <=> L-Glutamate + 4-Oxobutanoate  (cytosol)

7. L-aspartate:L-glutamine amido-ligase (AMP-forming) (rxn00416), EC 6.3.5.4
   H2O + ATP + L-Aspartate + L-Glutamine => PPi + AMP + L-Glutamate + L-Asparagine  (cytosol)

8. L-Asparagine amidohydrolase (rxn00342), EC 3.5.1.1, 3.5.1.38
   H2O + L-Asparagine => NH3 + L-Aspartate  (cytosol)

9. L-Aspartate ammonia-lyase (rxn00347), EC 3.5.1.38, 4.3.1.1
   L-Aspartate => NH3 + Fumarate  (cytosol)

10. L-Citrulline:L-aspartate ligase (AMP-forming) (rxn01434), EC 6.3.4.5
   ATP + L-Aspartate + Citrulline <=> PPi + AMP + L-Argininosuccinate  (cytosol)

11. N-(L-Argininosuccinate) arginie-lyase (rxn00802), EC 4.3.2.1
   L-Argininosuccinate => L-Arginine + Fumarate  (cytosol)

12. L-Glutamine:D-fructose-6-phosphate aminotransferase (hexose (rxn00555), EC 2.6.1.16
   L-Glutamine + D-fructose-6-phosphate => L-Glutamate + D-Glucosamine phosphate  (cytosol)

13. L-Glutamate:NAD+ oxidoreductase (deaminating) (rxn00182), EC 1.4.1.2, 1.4.1.3, 1.4.1.4
   NADH + NH3 + 2-Oxoglutarate + H+ => H2O + NAD + L-Glutamate  (cytosol)

14. L-Glutamate:NADP+ oxidoreductase (deaminating) (rxn00184), EC 1.4.1.3, 1.4.1.4
   NADPH + NH3 + 2-Oxoglutarate + H+ => H2O + NADP + L-Glutamate  (cytosol)

15. 2-Oxosuccinamate amidohydrolase (rxn00254), EC 3.5.1.3
   H2O + 2-Oxosuccinamate => NH3 + Oxaloacetate  (cytosol)